# Ribosome - Agrobacterium fabrum
KEGG pathway atu03010
Organism: Agrobacterium fabrum (Prokaryotes > Bacteria > Alphaproteobacteria > Agrobacterium)
Derived from the reference map by orthology, which does not show that the pathway is active here.
Class: Genetic Information Processing > Translation

[Genes]
* rpsA (Atu4104): 30S ribosomal protein S1 [K02945]
* rpsB (Atu1374): 30S ribosomal protein S2 [K02967]
* rpsC (Atu1940): 30S ribosomal protein S3 [K02982]
* rpsD (Atu1860): 30S ribosomal protein S4 [K02986]
* rpsE (Atu1929): 30s ribosomal protein S5 [K02988]
* rpsF (Atu1091): 30S ribosomal protein S6 [K02990]
* rpsG (Atu1950): 30S ribosomal protein S7 [K02992]
* rpsH (Atu1932): 30S ribosomal protein S8 [K02994]
* rpsI (Atu1246): 30S ribosomal protein S9 [K02996]
* rpsJ (Atu1947): 30S ribosomal protein S10 [K02946]
* rpsK (Atu1924): 30S ribosomal protein S11 [K02948]
* rpsL (Atu1951): 30S ribosomal protein S12 [K02950]
* rpsM (Atu1925): 30S ribosomal protein S13 [K02952]
* rpsN (Atu1933): 30S ribosomal protein S14 [K02954]
* rpsO (Atu0084): 30S ribosomal protein S15 [K02956]
* rpsP (Atu2699): 30S ribosomal protein S16 [K02959]
* rpsQ (Atu1937): 30S ribosomal protein S17 [K02961]
* rpsR (Atu1090): 30S ribosomal protein S18 [K02963]
* rpsS (Atu1942): 30S ribosomal protein S19 [K02965]
* rpsT (Atu0323): 30S ribosomal protein S20 [K02968]
* rpsU (Atu3637): 30S ribosomal protein S21 [K02970]
* rpsU (Atu4064): 30S ribosomal protein S21 [K02970]
* rpsU (Atu3123): 30S ribosomal protein S21 [K02970]
* rplA (Atu1959): 50S ribosomal protein L1 [K02863]
* rplB (Atu1943): 50S ribosomal protein L2 [K02886]
* rplC (Atu1946): 50S ribosomal protein L3 [K02906]
* rplD (Atu1945): 50S ribosomal protein L4 [K02926]
* rplE (Atu1934): 50S ribosomal protein L5 [K02931]
* rplF (Atu1931): 50S ribosomal protein L6 [K02933]
* rplL (Atu1957): 50S ribosomal protein L7/L12 [K02935]
* rplI (Atu1088): 50S ribosomal protein L9 [K02939]
* rplJ (Atu1958): 50S ribosomal Protein L10 [K02864]
* rplK (Atu1960): 50S Ribosomal Protein L11 [K02867]
* rplM (Atu1247): 50S ribosomal protein L13 [K02871]
* rplN (Atu1936): 50S ribosomal protein L14 [K02874]
* rplO (Atu1928): 50S ribosomal protein L15 [K02876]
* rplP (Atu1939): 50S ribosomal protein L16 [K02878]
* rplQ (Atu1922): 50S ribosomal protein L17 [K02879]
* rplR (Atu1930): 50S ribosomal protein L18 [K02881]
* rplS (Atu2703): 50S ribosomal protein L19 [K02884]
* rplT (Atu0256): 50S ribosomal protein L20 [K02887]
* rplU (Atu2785): 50S ribosomal protein L21 [K02888]
* rplV (Atu1941): 50S ribosomal protein L22 [K02890]
* rplW (Atu1944): 50S ribosomal protein L23 [K02892]
* rplX (Atu1935): 50S ribosomal protein L24 [K02895]
* rplY (Atu2227): 50S ribosomal protein L25 [K02897]
* rpmA (Atu2784): 50S ribosomal protein L27 [K02899]
* rpmB (Atu3617): 50S ribosomal protein L28 [K02902]
* rpmC (Atu1938): 50S ribosomal protein L29 [K02904]
* rpmD (Atu8065): 50S ribosomal protein L30 [K02907]
* rpmE (Atu3743): 50S ribosomal protein L31 [K02909]
* rpmF (Atu0112): 50S ribosomal protein L32 [K02911]
* rpmG (Atu1299): 50S ribosomal protein L33 [K02913]
* rpmH (Atu8066): 50S ribosomal protein L34 [K02914]
* rpmI (Atu0255): 50S ribosomal protein L35 [K02916]
* rpmJ (Atu8067): 50S ribosomal protein L36 [K02919]
* Atu3937: 16S ribosomal RNA [K01977]
* Atu2547: 16S ribosomal RNA [K01977]
* Atu0053: 16S ribosomal RNA [K01977]
* Atu4180: 16S ribosomal RNA [K01977]
* Atu3941: 23S ribosomal RNA [K01980]
* Atu2542: 23S ribosomal RNA [K01980]
* Atu0057: 23S ribosomal RNA [K01980]
* Atu4184: 23S ribosomal RNA [K01980]
* Atu3943: 5S ribosomal RNA [K01985]
* Atu2540: 5S ribosomal RNA [K01985]
* Atu0059: 5S ribosomal RNA [K01985]
* Atu4186: 5S ribosomal RNA [K01985]
